Purine salvage in Bernardetia litoralis DSM 6794

Genome GCF_000265505.1 (Bacteroidota); 2 of 5 orthologous groups present.

- XapA, Purine nucleoside phosphorylase (COG0005; EC 2.4.2.1): FLELI_RS18725 (WP_014799540.1, 279 aa)
  (1) a purine D-ribonucleoside + phosphate = a purine nucleobase + alpha-D-ribose 1-phosphate. (2) a purine 2'-deoxy-D-ribonucleoside + phosphate = a purine nucleobase + 2-deoxy-alpha-D-ribose 1-phosphate
- HptA, Hypoxanthine-guanine phosphoribosyltransferase (COG0634; EC 2.4.2.8): FLELI_RS01825 (WP_014796315.1, 191 aa)
  IMP + diphosphate = hypoxanthine + 5-phospho-alpha-D-ribose 1-diphosphate
Not found in this genome: DeoD (COG0813), Apt (COG0503), Hpt1 (COG2236)
